Organism: Mus musculus
Source: Rat Genome Database disease ontology annotations
Evidence codes: ISO sequence orthology

Genes annotated directly (1):
- Upf3b (UPF3 regulator of nonsense transcripts homolog B (yeast)): ISO from CTD; ISO from OMIM; ISO from ClinVar PMID:16199547

Disease: syndromic X-linked intellectual disability 14
A syndromic X-linked intellectual disability characterized by mild to severe intellectual disability, autistic features, slender build, poor musculature, long, thin face, high-arched palate, high nasal bridge, and pectus deformities that has material basis in mutation in the UPF3B gene on chromosome Xq24.
Identifier: DOID:0060821
Synonyms: MRXS14; syndromic X-linked intellectual developmental disorder 14; syndromic X-linked mental retardation 14
Parent terms: is a syndromic X-linked intellectual disability
